Spermidine biosynthesis

Organism: Sesamum indicum
Source: Plant Reactome R-SIN-1119343; GO: spermidine biosynthetic process (GO:0008295)

Inferred computationally, by protein orthology, from the curated rice pathway; names of forms and residue numbers follow that pathway's proteins.

Part of: Amine and polyamine biosynthesis

Steps in order:

Step 1: Adenosylmethionine decarboxylase
Reaction: AdoMet -> CO2 + dc-AdoMet
Compartment: cytosol
Enzyme or catalyst: LOC105162963, adenosylmethionine decarboxylase activity (EC 4.1.1.50)
Where:
  AdoMet = S-adenosyl-L-methionine zwitterion
  dc-AdoMet = S-adenosylmethioninaminium
Followed by: step 2
Leads on, in another pathway, to: Spermine synthase (in Spermine biosynthesis)

Step 2: Spermidine synthase
Reaction: Putrescine + dc-AdoMet -> MTAD + SPM
Compartment: cytosol
Enzyme or catalyst: SPDS3, spermidine synthase activity (EC 2.5.1.16)
Where:
  Putrescine = 1,4-butanediammonium
  MTAD = 5'-S-methyl-5'-thioadenosine
  SPM = spermidine(3+)
Follows, from another pathway: N-carbamoylputrescine amidase (in Putrescine biosynthesis II)

Genes (2): LOC105162963, SPDS3